MapMan bin: Cell wall organisation > cell wall proteins
Species: Citrus clementina
Database: MapMan bin assignment (PLAZA 5.0)
Identifier: 21.4
Parent bin: Cell wall organisation
Child terms with annotated genes: Cell wall organisation > cell wall proteins > hydroxyproline-rich glycoprotein activities (50); Cell wall organisation > cell wall proteins > expansin activities (28)

Cell wall organisation > cell wall proteins > hydroxyproline-rich glycoprotein activities (50):
LOC18053941, LOC18039553, LOC18032370, LOC18038054, LOC18053784, LOC18034373, LOC18034378, LOC18053473, LOC18043431, LOC18047702, LOC18037606, LOC18047703, LOC18054466, LOC18033702, LOC18034837, LOC18042280, LOC18048482, LOC18052306, LOC18043940, LOC18051365, LOC18051847, LOC18031677, LOC18034658, LOC18041379, LOC18035955,
LOC18050144, LOC18053568, LOC18051919, LOC18032588, Ciclev10030024m.g, LOC18047174, Ciclev10013921m.g, LOC18051486, LOC18033255, LOC18052450, LOC18055648, LOC18055073, LOC18032724, LOC18048167, LOC18053093, Ciclev10021499m.g, LOC18053450, LOC18031879, LOC18055141, LOC18053601, LOC18034299, LOC18035100, LOC18052201, LOC18045278, LOC18040026

Cell wall organisation > cell wall proteins > expansin activities (28):
LOC18045786 LOC18044239 LOC18044285 LOC18048703 LOC18044426 LOC18052647 LOC18039806 LOC18047157 Ciclev10023630m.g LOC18034208 LOC18044112 LOC18046237 LOC18045202 LOC18042045 LOC18040117 LOC18051530 LOC18034411 LOC18047158 LOC18039061 LOC18039355 LOC18048704 LOC18050308 LOC18035573 LOC18033963 LOC18040195
LOC18053662 LOC18039779 LOC18038946
